# Amino sugar and nucleotide sugar metabolism - Cystobacter fuscus
KEGG pathway cfus00520
Organism: Cystobacter fuscus (Prokaryotes > Bacteria > Myxococcota > Cystobacter)
Genes are placed on KEGG's reference pathway by orthology. The organism may not use every step.
Class: Metabolism > Glycan biosynthesis and metabolism

UDP-MurNAc biosynthesis, Fru-6P => UDP-MurNAc (module M00995, complete in this genome)
1) D-Fructose 6-phosphate => D-Glucosamine 6-phosphate. L-Glutamine + D-Fructose 6-phosphate <=> L-Glutamate + D-Glucosamine 6-phosphate (R00768, EC 2.6.1.16). Catalysed by glutamine---fructose-6-phosphate transaminase (isomerizing): CYFUS_001050, CYFUS_002029.
2) D-Glucosamine 6-phosphate <=> alpha-D-Glucosamine 1-phosphate. alpha-D-Glucosamine 1-phosphate <=> D-Glucosamine 6-phosphate (R02060, EC 5.4.2.10). Catalysed by phosphoglucosamine mutase: CYFUS_005665.
3) alpha-D-Glucosamine 1-phosphate => N-Acetyl-alpha-D-glucosamine 1-phosphate. Acetyl-CoA + alpha-D-Glucosamine 1-phosphate <=> CoA + N-Acetyl-alpha-D-glucosamine 1-phosphate (R05332, EC 2.3.1.157). Catalysed by bifunctional UDP-N-acetylglucosamine pyrophosphorylase / glucosamine-1-phosphate N-acetyltransferase: CYFUS_002028.
4) N-Acetyl-alpha-D-glucosamine 1-phosphate => UDP-N-acetyl-alpha-D-glucosamine. UTP + N-Acetyl-alpha-D-glucosamine 1-phosphate <=> Diphosphate + UDP-N-acetyl-alpha-D-glucosamine (R00416, EC 2.7.7.23). Catalysed by bifunctional UDP-N-acetylglucosamine pyrophosphorylase / glucosamine-1-phosphate N-acetyltransferase: CYFUS_002028.
5) UDP-N-acetyl-alpha-D-glucosamine => UDP-N-acetyl-3-(1-carboxyvinyl)-D-glucosamine. Phosphoenolpyruvate + UDP-N-acetyl-alpha-D-glucosamine <=> UDP-N-acetyl-3-(1-carboxyvinyl)-D-glucosamine + Orthophosphate (R00660, EC 2.5.1.7). Catalysed by UDP-N-acetylglucosamine 1-carboxyvinyltransferase: CYFUS_006668.
6) UDP-N-acetyl-3-(1-carboxyvinyl)-D-glucosamine => UDP-N-acetylmuramate. UDP-N-acetylmuramate + NAD+ <=> UDP-N-acetyl-3-(1-carboxyvinyl)-D-glucosamine + NADH + H+ (R03191, EC 1.3.1.98). Catalysed by UDP-N-acetylmuramate dehydrogenase: CYFUS_007828. Alternatively: UDP-N-acetylmuramate + NADP+ <=> UDP-N-acetyl-3-(1-carboxyvinyl)-D-glucosamine + NADPH + H+ (R03192, EC 1.3.1.98). Catalysed by UDP-N-acetylmuramate dehydrogenase: CYFUS_007828.

GDP-Man biosynthesis, Fru-6P => GDP-Man (module M01000, complete in this genome)
1) D-Fructose 6-phosphate <=> D-Mannose 6-phosphate. D-Mannose 6-phosphate <=> D-Fructose 6-phosphate (R00772, EC 5.3.1.8). Catalysed by mannose-6-phosphate isomerase: CYFUS_004497.
2) D-Mannose 6-phosphate <=> D-Mannose 1-phosphate (R01818, EC 5.4.2.8). Catalysed by phosphomannomutase: CYFUS_007967; phosphomannomutase / phosphoglucomutase: CYFUS_008996.
3) D-Mannose 1-phosphate <=> GDP-mannose. GTP + D-Mannose 1-phosphate <=> Diphosphate + GDP-mannose (R00885, EC 2.7.7.13). Catalysed by mannose-1-phosphate guanylyltransferase: CYFUS_007755; mannose-1-phosphate guanylyltransferase: CYFUS_009007.

UDP-GlcA/GalA biosynthesis, UDP-Glc => UDP-GlcA => UDP-GalA (module M00999, complete in this genome)
1) UDP-glucose => UDP-glucuronate. UDP-glucose + H2O + 2 NAD+ <=> UDP-glucuronate + 2 NADH + 2 H+ (R00286, EC 1.1.1.22). Catalysed by UDPglucose 6-dehydrogenase: CYFUS_001388, CYFUS_002610, CYFUS_009173.
2) UDP-glucuronate <=> UDP-D-galacturonate (R01385, EC 5.1.3.6). Catalysed by UDP-glucuronate 4-epimerase: CYFUS_005495.

UDP-Glc biosynthesis, Glc => UDP-Glc (module M00549, partly present)
1) alpha-D-Glucose => alpha-D-Glucose 6-phosphate. ATP + alpha-D-Glucose <=> ADP + alpha-D-Glucose 6-phosphate (R01786, EC 2.7.1.2). Catalysed by glucokinase: CYFUS_008995. Alternatively: Polyphosphate + alpha-D-Glucose <=> Polyphosphate + alpha-D-Glucose 6-phosphate (R02189, EC 2.7.1.63). Catalysed by polyphosphate glucokinase: CYFUS_001867.
2) alpha-D-Glucose 6-phosphate <=> D-Glucose 1-phosphate. D-Glucose 1-phosphate <=> alpha-D-Glucose 6-phosphate (R00959, EC 5.4.2.2). Catalysed by phosphoglucomutase: CYFUS_009774; phosphomannomutase / phosphoglucomutase: CYFUS_008996.
3) D-Glucose 1-phosphate <=> UDP-glucose. Reaction R00289. No gene is listed for this step.

UDP-MurNAc biosynthesis, anhMurNAc => UDP-MurNAc (module M00996, partly present)
1) 1,6-Anhydro-N-acetyl-beta-muramate => N-Acetylmuramic acid 6-phosphate. ATP + 1,6-Anhydro-N-acetyl-beta-muramate + H2O <=> ADP + N-Acetylmuramic acid 6-phosphate (R12755, EC 2.7.1.170). Catalysed by anhydro-N-acetylmuramic acid kinase: CYFUS_003170.
2) N-Acetylmuramic acid 6-phosphate => N-Acetylmuramate. Reaction R11785. No gene is listed for this step.
3) N-Acetylmuramate => N-Acetylmuramic acid alpha-1-phosphate. N-Acetylmuramate + ATP <=> N-Acetylmuramic acid alpha-1-phosphate + ADP (R11024, EC 2.7.1.221). Catalysed by N-acetylmuramate 1-kinase: CYFUS_007756.
4) N-Acetylmuramic acid alpha-1-phosphate => UDP-N-acetylmuramate. Reaction R11025. No gene is listed for this step.

Further reactions
  alpha-D-Galactose => alpha-D-Galactose 1-phosphate. ATP + alpha-D-Galactose <=> ADP + alpha-D-Galactose 1-phosphate (R01092, EC 2.7.1.6). Catalysed by galactokinase: CYFUS_006916.
  UDP-glucose <=> UDP-alpha-D-galactose (R00291, EC 5.1.3.2). Catalysed by UDP-glucose 4-epimerase: CYFUS_001311, CYFUS_002450, CYFUS_004248, CYFUS_004500, CYFUS_006951, CYFUS_007353.
  D-Glucosamine 6-phosphate => D-Fructose 6-phosphate. D-Glucosamine 6-phosphate + H2O <=> D-Fructose 6-phosphate + Ammonia (R00765, EC 3.5.99.6). Catalysed by glucosamine-6-phosphate deaminase: CYFUS_008785.
  UDP-N-acetyl-alpha-D-glucosamine <=> UDP-N-acetyl-D-galactosamine (R00418, EC 5.1.3.7). Catalysed by UDP-N-acetylglucosamine/UDP-N-acetyl-alpha-D-glucosaminouronate 4-epimerase: CYFUS_001218.
  UDP-N-acetyl-alpha-D-glucosamine <=> UDP-N-acetyl-D-mannosamine (R00420, EC 5.1.3.14). Catalysed by UDP-N-acetylglucosamine 2-epimerase (non-hydrolysing): CYFUS_001454.
  Chitin => N-Acetyl-D-glucosamine. Chitin + H2O <=> N-Acetyl-D-glucosamine + Chitin (R01206, EC 3.2.1.14). Catalysed by chitinase: CYFUS_001056, CYFUS_001058, CYFUS_001059, CYFUS_002887, CYFUS_003586, CYFUS_003691, CYFUS_003970, CYFUS_006490, CYFUS_008543, CYFUS_009050, CYFUS_009054.
  N-Acetyl-D-glucosamine 6-phosphate => D-Glucosamine 6-phosphate. N-Acetyl-D-glucosamine 6-phosphate + H2O <=> D-Glucosamine 6-phosphate + Acetate (R02059, EC 3.5.1.25). Catalysed by N-acetylglucosamine-6-phosphate deacetylase: CYFUS_001049.
  N-Acetyl-D-glucosamine => N-Acetyl-D-glucosamine 6-phosphate. Protein N(pi)-phospho-L-histidine + N-Acetyl-D-glucosamine <=> Protein histidine + N-Acetyl-D-glucosamine 6-phosphate (R05199, EC 2.7.1.193). Catalysed by N-acetylglucosamine PTS system EIICBA or EIICB component: CYFUS_001054.
  N-Acetyl-D-glucosamine => N-Acetyl-alpha-D-glucosamine 1-phosphate. N-Acetyl-D-glucosamine + ATP <=> N-Acetyl-alpha-D-glucosamine 1-phosphate + ADP (R08968, EC 2.7.1.162, 2.7.1.-). Catalysed by N-acetylmuramate 1-kinase: CYFUS_007756.
  Chitosan => D-Glucosaminide. Chitosan + H2O <=> D-Glucosaminide + Chitosan (R02833, EC 3.2.1.132). Catalysed by chitosanase: CYFUS_009189.
  Chitin => Chitobiose. Chitin + H2O <=> Chitobiose + Chitin (R02334, EC 3.2.1.14). Catalysed by chitinase: CYFUS_001056, CYFUS_001058, CYFUS_001059, CYFUS_002887, CYFUS_003586, CYFUS_003691, CYFUS_003970, CYFUS_006490, CYFUS_008543, CYFUS_009050, CYFUS_009054.
  Chitobiose => N-Acetyl-D-glucosamine. Chitobiose + H2O <=> 2 N-Acetyl-D-glucosamine (R00022, EC 3.2.1.52). Catalysed by beta-N-acetylhexosaminidase: CYFUS_000351, CYFUS_001416, CYFUS_004519, CYFUS_009197; hexosaminidase: CYFUS_001055.
  N-Acetylmuramic acid 6-phosphate <=> N-Acetyl-D-glucosamine 6-phosphate. (R)-Lactate + N-Acetyl-D-glucosamine 6-phosphate <=> N-Acetylmuramic acid 6-phosphate + H2O (R08555, EC 4.2.1.126). Catalysed by N-acetylmuramic acid 6-phosphate etherase: CYFUS_001052, CYFUS_003225.
  alpha-D-Glucose 6-phosphate <=> beta-D-Fructose 6-phosphate (R02740, EC 5.3.1.9). Catalysed by glucose-6-phosphate isomerase: CYFUS_000769.
  alpha-D-Glucose 6-phosphate <=> D-Fructose 6-phosphate (R13199, EC 5.3.1.9). Catalysed by glucose-6-phosphate isomerase: CYFUS_000769.
  D-Glucose 1-phosphate <=> ADP-glucose. ATP + D-Glucose 1-phosphate <=> Diphosphate + ADP-glucose (R00948, EC 2.7.7.27). Catalysed by glucose-1-phosphate adenylyltransferase: CYFUS_002218, CYFUS_009776.
  D-Glucose 1-phosphate => dTDP-glucose. dTTP + D-Glucose 1-phosphate <=> Diphosphate + dTDP-glucose (R02328, EC 2.7.7.24). Catalysed by glucose-1-phosphate thymidylyltransferase: CYFUS_006012.
  1,4-beta-D-Xylan => D-Xylose. D-Xylose + 1,4-beta-D-Xylan <=> 1,4-beta-D-Xylan + H2O (R01433, EC 3.2.1.37). Catalysed by xylan 1,4-beta-xylosidase: CYFUS_006915.
  D-Mannose => D-Mannose 6-phosphate. Protein N(pi)-phospho-L-histidine + D-Mannose <=> Protein histidine + D-Mannose 6-phosphate (R02630, EC 2.7.1.191). Catalysed by mannose PTS system EIIA component: CYFUS_009115; mannose PTS system EIID component: CYFUS_009112.
  D-Fructose => D-Fructose 6-phosphate. ATP + D-Fructose <=> ADP + D-Fructose 6-phosphate (R00760, EC 2.7.1.4). Catalysed by fructokinase: CYFUS_003634, CYFUS_006278, CYFUS_008553.

Modules complete in this genome
  UDP-GlcNAc biosynthesis, prokaryotes, Fru-6P => UDP-GlcNAc (M00909)
  UDP-MurNAc biosynthesis, Fru-6P => UDP-MurNAc (M00995)
  UDP-GlcA/GalA biosynthesis, UDP-Glc => UDP-GlcA => UDP-GalA (M00999)
  GDP-Man biosynthesis, Fru-6P => GDP-Man (M01000)
